MapMan bin: Photosynthesis > photophosphorylation > chlororespiration > NADH dehydrogenase-like (NDH) complex > assembly and maintenance > assembly factor (NDF5)
Species: Pisum sativum
Database: MapMan bin assignment (PLAZA 5.0)
Identifier: 1.1.8.1.6.7
Parent bin: Photosynthesis > photophosphorylation > chlororespiration > NADH dehydrogenase-like (NDH) complex > assembly and maintenance

Genes assigned to this bin (1):
- Psat0s2522g0120
